Methionine Metabolism in Paeniglutamicibacter antarcticus W2
Subsystem of EMBL GEMs Paeniglutamicibacter antarcticus W2, a genome-scale metabolic model of Paeniglutamicibacter antarcticus W2. It holds 20 reactions and 18 genes.
The model file names no subsystems; reactions are grouped by the subsystem or pathway that their identifiers have in BiGG, VMH, KEGG or MetaCyc, so a group may be only a fragment of its pathway.

1. Homoserine O trans acetylase (HSERTA), EC 2.3.1.31
   Acetyl-CoA + L-Homoserine <-> CoA + O Acetyl L homoserine  (cytosol)
   Genes: WP_068735842.1 or WP_084382574.1

2. O acetylhomoserine  thiol  lyase (AHSERL2), EC 2.5.1.49
   Hydrogen sulfide + O Acetyl L homoserine -> Acetate + H+ + L-Homocysteine  (cytosol)
   Genes: WP_068735842.1 or WP_068736976.1

3. Cystathionine beta synthase (CYSTS), EC 4.2.1.22
   L-Homocysteine + L-Serine -> L-Cystathionine + H2O  (cytosol)
   Genes: WP_068731372.1 or WP_068738424.1

4. Cystathionine b-lyase (CYSTL), EC 4.4.1.8
   L-Cystathionine + H2O -> L-Homocysteine + Ammonium + Pyruvate  (cytosol)
   Genes: WP_068734988.1 or WP_068737083.1 or WP_068738586.1

5. Homocysteine S-methyltransferase (HCYSMT), EC 2.1.1.10
   S-Adenosyl-L-methionine + L-Homocysteine -> S-Adenosyl-L-homocysteine + H+ + L-Methionine  (cytosol)
   Genes: WP_068736529.1

6. S-adenosylhomocysteine nucleosidase (AHCYSNS), EC 3.2.2.9
   S-Adenosyl-L-homocysteine + H2O -> Adenine + S-Ribosyl-L-homocysteine  (cytosol)
   Genes: WP_068732293.1

7. S-ribosylhomocysteine cleavage enzyme (RHCCE), EC 4.4.1.21
   S-Ribosyl-L-homocysteine -> 4,5-dihydroxy-2,3-pentanedione + L-Homocysteine  (cytosol)
   Genes: WP_068732295.1

8. 4,5-dihydroxy-2,3-pentanedione cyclization (spontaneous) (DHPTDCs2)
   4,5-dihydroxy-2,3-pentanedione -> (2R,4S)-2-methyl-2,4-dihydroxydihydrofuran-3-one  (cytosol)
   Genes: none (spontaneous)

9. (2R,4S)-2-methyl-2,3,3,4-tetrahydroxytetrahydrofuran synthesis (spontaneous) (MTHTHFSs)
   H2O + (2R,4S)-2-methyl-2,4-dihydroxydihydrofuran-3-one -> (2R,4S)-2-methyl-2,3,3,4-tetrahydroxytetrahydrofuran  (cytosol)
   Genes: none (spontaneous)

10. Homocysteine Methyltransferase (HCYSMT2), EC 2.1.1.10
   L-Homocysteine + S-Methyl-L-methionine -> H+ + 2 L-Methionine  (cytosol)

11. Methionine adenosyltransferase (METAT), EC 2.5.1.6
   ATP + H2O + L-Methionine -> S-Adenosyl-L-methionine + Phosphate + Diphosphate  (cytosol)
   Genes: WP_068734559.1

12. Cytosine 5 methyltransferase (CYTOM), EC 2.1.1.37
   S-Adenosyl-L-methionine + Cytosine <-> S-Adenosyl-L-homocysteine + H+ + 5-Methylcytosine  (cytosol)

13. Methionine oxidation (spontaneous) (METOX1s)
   Hydrogen peroxide + L-Methionine -> H2O + L-Methionine Sulfoxide  (cytosol)
   Genes: none (spontaneous)

14. L-methionine-S-oxide reductase (METSOXR1), EC 1.8.4.14
   L-Methionine Sulfoxide + Reduced thioredoxin -> H2O + L-Methionine + Oxidized thioredoxin  (cytosol)
   Genes: WP_068733558.1 or WP_068736637.1 or (WP_068731368.1 and WP_068733558.1) or (WP_068731758.1 and WP_068733558.1) or (WP_068733558.1 and WP_068734236.1)

15. Methionine oxidation 2 (spontaneous) (METOX2s)
   Hydrogen peroxide + L-Methionine -> H2O + L-methionine-R-sulfoxide  (cytosol)
   Genes: none (spontaneous)

16. L-methionine-R-sulfoxide reductase (METSOXR2), EC 1.8.4.14
   L-methionine-R-sulfoxide + Reduced thioredoxin -> H2O + L-Methionine + Oxidized thioredoxin  (cytosol)
   Genes: WP_068736637.1 or WP_084382430.1

17. Methionine synthase (METS), EC 2.1.1.13
   5-Methyltetrahydrofolate + L-Homocysteine -> H+ + L-Methionine + 5,6,7,8-Tetrahydrofolate  (cytosol)

18. Homoserine O-succinyltransferase (HSST), EC 2.3.1.46
   L-Homoserine + Succinyl-CoA -> CoA + O-Succinyl-L-homoserine  (cytosol)

19. O-succinylhomoserine lyase (L-cysteine) (SHSL1), EC 2.5.1.48
   L-Cysteine + O-Succinyl-L-homoserine -> L-Cystathionine + H+ + Succinate  (cytosol)
   Genes: WP_068735842.1

20. O-succinylhomoserine lyase (H2S) (SHSL2r), EC 2.5.1.48
   Hydrogen sulfide + O-Succinyl-L-homoserine -> H+ + L-Homocysteine + Succinate  (cytosol)
   Genes: WP_068735842.1

Genes: WP_068732293.1, WP_068735842.1, WP_068736976.1, WP_068734988.1, WP_068737083.1, WP_068738586.1, WP_068731372.1, WP_068738424.1, WP_068736529.1, WP_084382574.1, WP_068734559.1, WP_068733558.1, WP_068736637.1, WP_068731368.1, WP_068731758.1, WP_068734236.1, WP_084382430.1, WP_068732295.1